One subsystem of Gut microbiome atlas model msp_1207, a genome-scale metabolic model of unclassified Bacteroides (metagenomic species pangenome msp_1207): 9 reactions.
The model file names no subsystems; reactions are grouped by the subsystem or pathway that their identifiers have in BiGG, VMH, KEGG or MetaCyc, so a group may be only a fragment of its pathway.

1. 2,5-Diamino-6-hydroxy-4-(5-phosphoribosylamino)-pyrimidine, EC 3.5.4.26
   H2O + H+ + 2,5-Diamino-6-(5'-phosphoribosylamino)-4-pyrimidineone → NH3 + 5-Amino-6--5-phosphoribosylaminouracil  (cytosol)

2. 5-amino-6-(5-phosphoribitylamino)uracil:NADP+ 1'-oxidoreductase, EC 1.1.1.193
   NADPH + H+ + 5-Amino-6--5-phosphoribosylaminouracil → NADP + 5-Amino-6--5-phosphoribitylaminouracil  (cytosol)

3. pyrimidine phosphatase, EC 3.1.3.-
   H2O + 5-Amino-6--5-phosphoribitylaminouracil → Phosphate + H+ + 4--1-D-Ribitylamino-5-aminouracil  (cytosol)

4. 6,7-Dimethyl-8-(1-D-ribityl)lumazine:6,7-dimethyl-8-(1-D-ribityl), EC 2.5.1.9
   4--1-D-Ribitylamino-5-aminouracil + 3-4-dihydroxy-2-butanone4-phosphate ⇌ 2 H2O + Phosphate + H+ + 6-7-Dimethyl-8--1-D-ribityllumazine  (cytosol)

5. 6,7-Dimethyl-8-(1-D-ribityl)lumazine:6,7-dimethyl-8-(1-D-ribityl), EC 2.5.1.9
   2 6-7-Dimethyl-8--1-D-ribityllumazine → Riboflavin + 4--1-D-Ribitylamino-5-aminouracil  (cytosol)

6. ATP:riboflavin 5'-phosphotransferase, EC 2.7.1.26
   ATP + Riboflavin → ADP + FMN  (cytosol)

7. FAD nucleotidohydrolase, EC 3.6.1.9, 3.6.1.18
   AMP + FMN → H2O + FAD  (cytosol)

8. ATP:FMN adenylyltransferase, EC 2.7.7.2
   ATP + FMN → PPi + FAD  (cytosol)

9. Riboflavin-5-phosphate phosphohydrolase (acid optimum), EC 3.1.3.2
   H2O + FMN → Phosphate + H+ + Riboflavin  (cytosol)

Subsystem: Riboflavin metabolism